Chorismate biosynthesis in Buchnera aphidicola (Schlechtendalia chinensis)

Class: Metabolic intermediate biosynthesis. Proteins placed by automatic annotation (unreviewed entries).

Sub-pathway: chorismate from D-erythrose 4-phosphate and phosphoenolpyruvate
Step 1 of 7: 3-deoxy-7-phosphoheptulonate synthase (EC 2.5.1.54). Genes: XW81_00595 (A0A172WE96)
  D-erythrose 4-phosphate + phosphoenolpyruvate + H2O = 7-phospho-2-dehydro-3-deoxy-D-arabino-heptonate + phosphate [RHEA:14717]
Step 2 of 7: 3-dehydroquinate synthase (EC 4.2.3.4). Genes: aroB (XW81_02470, A0A172WE64)
  7-phospho-2-dehydro-3-deoxy-D-arabino-heptonate = 3-dehydroquinate + phosphate [RHEA:21968]
Step 3 of 7: 3-dehydroquinate dehydratase (EC 4.2.1.10). Genes: aroQ (XW81_01840, A0A172WDW2)
  3-dehydroquinate = 3-dehydroshikimate + H2O [RHEA:21096]
Step 4 of 7: shikimate dehydrogenase (NADP(+)) (EC 1.1.1.25). Genes: aroE (XW81_02255, A0A172WEB4)
  shikimate + NADP(+) = 3-dehydroshikimate + NADPH + H(+) [RHEA:17737]
Step 5 of 7: shikimate kinase (EC 2.7.1.71). Genes: aroK (XW81_02475, A0A172WE33)
  shikimate + ATP = 3-phosphoshikimate + ADP + H(+) [RHEA:13121]
Step 6 of 7: 3-phosphoshikimate 1-carboxyvinyltransferase (EC 2.5.1.19). Genes: aroA (XW81_01440, A0A172WDQ3)
  3-phosphoshikimate + phosphoenolpyruvate = 5-O-(1-carboxyvinyl)-3-phosphoshikimate + phosphate [RHEA:21256]
Step 7 of 7: chorismate synthase (EC 4.2.3.5). Genes: aroC (XW81_00455, A0A172WD66)
  5-O-(1-carboxyvinyl)-3-phosphoshikimate = chorismate + phosphate [RHEA:21020]
